Pathway: Porphyrin metabolism - Candidatus Rickettsiella viridis
KEGG pathway rvi00860
Organism: Candidatus Rickettsiella viridis (Prokaryotes > Bacteria > other Gammaproteobacteria > Rickettsiella)
Derived from the reference map by orthology, which does not show that the pathway is active here.
Class: Metabolism > Metabolism of cofactors and vitamins

[Heme biosynthesis, plants and bacteria, glutamate => heme (module M00121, complete in this genome)]
1. L-Glutamate => L-Glutamyl-tRNA(Glu). tRNA(Glu) + L-Glutamate + ATP <=> L-Glutamyl-tRNA(Glu) + Diphosphate + AMP (R05578, EC 6.1.1.17). Catalysed by glutamyl-tRNA synthetase: gltX (RVIR1_06240).
2. L-Glutamyl-tRNA(Glu) => (S)-4-Amino-5-oxopentanoate. L-Glutamyl-tRNA(Glu) + NADPH + H+ <=> (S)-4-Amino-5-oxopentanoate + tRNA(Glu) + NADP+ (R04109, EC 1.2.1.70). Catalysed by glutamyl-tRNA reductase: hemA (RVIR1_09480).
3. (S)-4-Amino-5-oxopentanoate => 5-Aminolevulinate. 5-Aminolevulinate <=> (S)-4-Amino-5-oxopentanoate (R02272, EC 5.4.3.8). Catalysed by glutamate-1-semialdehyde 2,1-aminomutase: hemL (RVIR1_13880).
4. 5-Aminolevulinate => Porphobilinogen. 2 5-Aminolevulinate <=> Porphobilinogen + 2 H2O (R00036, EC 4.2.1.24). Catalysed by porphobilinogen synthase: hemB (RVIR1_02720).
5. Porphobilinogen => Hydroxymethylbilane. 4 Porphobilinogen + H2O <=> Hydroxymethylbilane + 4 Ammonia (R00084, EC 2.5.1.61). Catalysed by hydroxymethylbilane synthase: hemC (RVIR1_01570).
6. Hydroxymethylbilane => Uroporphyrinogen III. Hydroxymethylbilane <=> Uroporphyrinogen III + H2O (R03165, EC 4.2.1.75). Catalysed by uroporphyrinogen-III synthase: hemD (RVIR1_01740).
7. Uroporphyrinogen III => Coproporphyrinogen III. Uroporphyrinogen III <=> Coproporphyrinogen III + 4 CO2 (R03197, EC 4.1.1.37). Catalysed by uroporphyrinogen decarboxylase: hemE (RVIR1_12500).
8. Coproporphyrinogen III => Protoporphyrinogen IX. Coproporphyrinogen III + Oxygen <=> Protoporphyrinogen IX + 2 CO2 + 2 H2O (R03220, EC 1.3.3.3). Catalysed by coproporphyrinogen III oxidase: hemF (RVIR1_09210).
9. Protoporphyrinogen IX => Protoporphyrin. Protoporphyrinogen IX + 3 Acceptor <=> Protoporphyrin + 3 Reduced acceptor (R12605, EC 1.3.99.-). Catalysed by protoporphyrinogen IX oxidase: RVIR1_09220.
10. Protoporphyrin => Heme. Protoporphyrin + Fe2+ <=> Heme + 2 H+ (R00310, EC 4.98.1.1). Catalysed by protoporphyrin/coproporphyrin ferrochelatase: hemH (RVIR1_10060).

[Further reactions]
Uroporphyrinogen III => Precorrin 2. 2 S-Adenosyl-L-methionine + Uroporphyrinogen III <=> 2 S-Adenosyl-L-homocysteine + Precorrin 2 (R03194, EC 2.1.1.107). Catalysed by uroporphyrin-III C-methyltransferase: hemX (RVIR1_01730).
Coproporphyrin III => Fe-coproporphyrin III. Fe-coproporphyrin III + 2 H+ <=> Coproporphyrin III + Fe2+ (R11329, EC 4.99.1.9). Catalysed by protoporphyrin/coproporphyrin ferrochelatase: hemH.
Uroporphyrinogen I => Coproporphyrinogen I. Uroporphyrinogen I <=> Coproporphyrinogen I + 4 CO2 (R04972, EC 4.1.1.37). Catalysed by uroporphyrinogen decarboxylase: hemE.

[Modules complete in this genome]
Heme biosynthesis, plants and bacteria, glutamate => heme (M00121)
